Organism: Ananas comosus
Source: MapMan bin assignment (PLAZA 5.0)

Genes assigned to this bin (2):
- LOC109704743 (uncharacterized LOC109704743)
- LOC109720841 (uncharacterized LOC109720841)

MapMan bin: Cytoskeleton organisation > nuclear dynamics > nuclear shape determination > CRWN-interacting protein (KAKU4)
Identifier: 20.4.3.2
Parent bin: Cytoskeleton organisation > nuclear dynamics > nuclear shape determination
